Pathway: Other glycan degradation - Glaesserella parasuis SH0165
KEGG pathway hap00511
Organism: Glaesserella parasuis SH0165 (Prokaryotes > Bacteria > other Gammaproteobacteria > Glaesserella)
Projected from a reference pathway through KEGG orthologs, so not all of it need apply to this organism.
Class: Metabolism > Glycan biosynthesis and metabolism

Genes
* nanH (HAPS_1616): neuraminidase/exo-alpha-sialidase nanH [K01186; EC 3.2.1.18]
* alfA (HAPS_1536): alpha-L-fucosidase [K01206; EC 3.2.1.51]
